L-methionine biosynthesis via salvage pathway in Rhodovulum bhavnagarense

Class: Amino-acid biosynthesis. Proteins placed by automatic annotation (unreviewed entries).

Sub-pathway: S-methyl-5-thio-alpha-D-ribose 1-phosphate from S-methyl-5'-thioadenosine (phosphorylase route)
Step 1 of 1: S-methyl-5'-thioadenosine phosphorylase (EC 2.4.2.28). Genes: mtnP (EV663_101127, A0A4R2RKY7)
  S-methyl-5'-thioadenosine + phosphate = 5-(methylsulfanyl)-alpha-D-ribose 1-phosphate + adenine [RHEA:11852]

Sub-pathway: L-methionine from S-methyl-5-thio-alpha-D-ribose 1-phosphate
Step 1 of 6: S-methyl-5-thioribose-1-phosphate isomerase (EC 5.3.1.23). Genes: mtnA (EV663_11648, A0A4R2RAK6)
  5-(methylsulfanyl)-alpha-D-ribose 1-phosphate = 5-(methylsulfanyl)-D-ribulose 1-phosphate [RHEA:19989]
  5-deoxy-alpha-D-ribose 1-phosphate = 5-deoxy-D-ribulose 1-phosphate [RHEA:61296]
